MapMan bin: Phytohormone action > brassinosteroid > biosynthesis > steroid 3-dehydrogenase (CPD)
Species: Triticum turgidum
Database: MapMan bin assignment (PLAZA 5.0)
Identifier: 11.3.1.2
Parent bin: Phytohormone action > brassinosteroid > biosynthesis

Genes assigned to this bin (1):
- TRITD5Bv1G084160
